Organism: Chitinophaga flava. Proteins placed by automatic annotation (unreviewed entries).

Sub-pathway: AMP from IMP
Step 1 of 2: adenylosuccinate synthase (EC 6.3.4.4). Genes: purA (DF182_09060, A0A365Y314)
  IMP + L-aspartate + GTP = N(6)-(1,2-dicarboxyethyl)-AMP + GDP + phosphate + 2 H(+) [RHEA:15753]
Step 2 of 2: adenylosuccinate lyase (EC 4.3.2.2). Genes: DF182_29460 (A0A365XYC9)
  (2S)-2-[5-amino-1-(5-phospho-beta-D-ribosyl)imidazole-4-carboxamido]succinate = 5-amino-1-(5-phospho-beta-D-ribosyl)imidazole-4-carboxamide + fumarate [RHEA:23920]
  N(6)-(1,2-dicarboxyethyl)-AMP = fumarate + AMP [RHEA:16853]

Pathway: AMP biosynthesis via de novo pathway (purine metabolism) in Chitinophaga flava.
